Pathway: Carbon fixation in photosynthetic organisms - Gemella morbillorum
KEGG pathway gmo00710
Organism: Gemella morbillorum (Prokaryotes > Bacteria > Bacilli > Gemella)
Derived from the reference map by orthology, which does not show that the pathway is active here.
Class: Metabolism > Energy metabolism

Reductive pentose phosphate cycle (Calvin cycle) (module M00165, partly present)
1) CO2 + D-Ribulose 1,5-bisphosphate => 3-Phospho-D-glycerate. Reaction R00024. No gene is listed for this step.
2) 3-Phospho-D-glycerate => 3-Phospho-D-glyceroyl phosphate. ATP + 3-Phospho-D-glycerate <=> ADP + 3-Phospho-D-glyceroyl phosphate (R01512, EC 2.7.2.3). Catalysed by phosphoglycerate kinase: pgk (NCTC11323_01472).
3) 3-Phospho-D-glyceroyl phosphate => D-Glyceraldehyde 3-phosphate. D-Glyceraldehyde 3-phosphate + Orthophosphate + NAD+ <=> 3-Phospho-D-glyceroyl phosphate + NADH + H+ (R01061, EC 1.2.1.12). Catalysed by glyceraldehyde 3-phosphate dehydrogenase (phosphorylating): gap_1 (NCTC11323_00330), gap_2 (NCTC11323_01473).
4) D-Glyceraldehyde 3-phosphate <=> Glycerone phosphate (R01015, EC 5.3.1.1). Catalysed by triosephosphate isomerase (TIM): tpiA (NCTC11323_01471).
5) D-Glyceraldehyde 3-phosphate + Glycerone phosphate => D-Fructose 1,6-bisphosphate. D-Fructose 1,6-bisphosphate <=> Glycerone phosphate + D-Glyceraldehyde 3-phosphate (R01068, EC 4.1.2.13). Catalysed by fructose-bisphosphate aldolase, class II: fba (NCTC11323_00946).
6) D-Fructose 1,6-bisphosphate => D-Fructose 6-phosphate. D-Fructose 1,6-bisphosphate + H2O <=> D-Fructose 6-phosphate + Orthophosphate (R00762, EC 3.1.3.11). Catalysed by fructose-1,6-bisphosphatase III: fbp (NCTC11323_00562).
7) D-Fructose 6-phosphate + D-Glyceraldehyde 3-phosphate <=> D-Erythrose 4-phosphate + D-Xylulose 5-phosphate (R01067, EC 2.2.1.1). Catalysed by transketolase: tkt (NCTC11323_00934).
8) D-Erythrose 4-phosphate + Glycerone phosphate => Sedoheptulose 1,7-bisphosphate. Sedoheptulose 1,7-bisphosphate <=> Glycerone phosphate + D-Erythrose 4-phosphate (R01829, EC 4.1.2.13). Catalysed by fructose-bisphosphate aldolase, class II: fba.
9) From the product of step 7: D-Erythrose 4-phosphate + D-Fructose 6-phosphate => Sedoheptulose 7-phosphate + D-Glyceraldehyde 3-phosphate. Sedoheptulose 7-phosphate + D-Glyceraldehyde 3-phosphate <=> D-Erythrose 4-phosphate + D-Fructose 6-phosphate (R08575, EC 2.2.1.2). Catalysed by transaldolase: tal (NCTC11323_00465).
10) From the product of step 8: Sedoheptulose 1,7-bisphosphate => Sedoheptulose 7-phosphate. Reaction R01845. No gene is listed for this step.
11) Sedoheptulose 7-phosphate + D-Glyceraldehyde 3-phosphate <=> D-Ribose 5-phosphate + D-Xylulose 5-phosphate (R01641, EC 2.2.1.1). Catalysed by transketolase: tkt.
12) D-Ribose 5-phosphate <=> D-Ribulose 5-phosphate (R01056, EC 5.3.1.6). Catalysed by ribose 5-phosphate isomerase A: rpiA (NCTC11323_00211).
13) From the product of step 11: D-Xylulose 5-phosphate => D-Ribulose 5-phosphate. D-Ribulose 5-phosphate <=> D-Xylulose 5-phosphate (R01529, EC 5.1.3.1). Catalysed by ribulose-phosphate 3-epimerase: rpe (NCTC11323_01019).
14) D-Ribulose 5-phosphate => D-Ribulose 1,5-bisphosphate. Reaction R01523. No gene is listed for this step.

C4-dicarboxylic acid cycle, NADP - malic enzyme type (module M00172, partly present)
1) Phosphoenolpyruvate => Oxaloacetate. Orthophosphate + Oxaloacetate <=> H2O + Phosphoenolpyruvate + CO2 (R00345, EC 4.1.1.31). Catalysed by phosphoenolpyruvate carboxylase: ppc (NCTC11323_01031).
2) Oxaloacetate => (S)-Malate. Reaction R00343. No gene is listed for this step.
3) (S)-Malate <=> Pyruvate + CO2. Reaction R00216. No gene is listed for this step.
4) Pyruvate => Phosphoenolpyruvate. ATP + Pyruvate + Orthophosphate <=> AMP + Phosphoenolpyruvate + Diphosphate (R00206, EC 2.7.9.1). Catalysed by pyruvate, orthophosphate dikinase: ppdK (NCTC11323_01261).
